AGORA2 Lachnospiraceae nov ERR2221344: Transport, extracellular (part 1 of 2)
Organism: Lachnospiraceae nov ERR2221344
120 reactions and 178 genes.
Reactions are grouped by the subsystem they have in other AGORA2 strains.

1. meso-2,6-Diaminoheptanedioate transport via proton symport, reversible
   meso-2,6-Diaminoheptanedioate [extracellular] + H+ [extracellular] <=> meso-2,6-Diaminoheptanedioate [cytoplasm] + H+ [cytoplasm]

2. Acetaldehyde Reversible Transport
   Acetaldehyde [extracellular] <=> Acetaldehyde [cytoplasm]

3. N-Acetyl-D-glucosamine transport via PEP:Pyr PTS, EC 2.7.1.69
   N-acetyl-D-glucosamine [extracellular] + Phosphoenolpyruvate [cytoplasm] => N-acetyl-D-glucosamine 6-phosphate(2-) [cytoplasm] + Pyruvate [cytoplasm]
   Genes: unknown genes and ERR2221344.contigs.RAST.CDS.1803

4. acetate transporter
   Acetate [extracellular] <=> Acetate [cytoplasm]

5. Adenosylcobalamin transport via ABC system
   Adenosylcobalamin [extracellular] + ATP [cytoplasm] + H2O [cytoplasm] => Adenosylcobalamin [cytoplasm] + ADP [cytoplasm] + H+ [cytoplasm] + phosphate [cytoplasm]
   Genes: (ERR2221344.contigs.RAST.CDS.876 or ERR2221344.contigs.RAST.CDS.3478) and ERR2221344.contigs.RAST.CDS.874 and (ERR2221344.contigs.RAST.CDS.875 or ERR2221344.contigs.RAST.CDS.3479)

6. L-alanyl-L-aspartate transport via ABC system
   L-alanyl-L-aspartate [extracellular] + ATP [cytoplasm] + H2O [cytoplasm] => ADP [cytoplasm] + L-alanyl-L-aspartate [cytoplasm] + H+ [cytoplasm] + phosphate [cytoplasm]
   Genes: ERR2221344.contigs.RAST.CDS.3623 or ERR2221344.contigs.RAST.CDS.717 or ERR2221344.contigs.RAST.CDS.3330 or ERR2221344.contigs.RAST.CDS.1986 or ERR2221344.contigs.RAST.CDS.2236 or ERR2221344.contigs.RAST.CDS.958 or ERR2221344.contigs.RAST.CDS.4962 or ERR2221344.contigs.RAST.CDS.3868 or ERR2221344.contigs.RAST.CDS.1324 or ERR2221344.contigs.RAST.CDS.191 or ERR2221344.contigs.RAST.CDS.1322 or ERR2221344.contigs.RAST.CDS.193 or ERR2221344.contigs.RAST.CDS.3622 or ERR2221344.contigs.RAST.CDS.192 or ERR2221344.contigs.RAST.CDS.1985 or ERR2221344.contigs.RAST.CDS.959 or ERR2221344.contigs.RAST.CDS.1871 or ERR2221344.contigs.RAST.CDS.3867 or ERR2221344.contigs.RAST.CDS.3331 or ERR2221344.contigs.RAST.CDS.4961 or ERR2221344.contigs.RAST.CDS.1323 or ERR2221344.contigs.RAST.CDS.2490 or ERR2221344.contigs.RAST.CDS.3079 or ERR2221344.contigs.RAST.CDS.1320 or ERR2221344.contigs.RAST.CDS.3329 or ERR2221344.contigs.RAST.CDS.721 or ERR2221344.contigs.RAST.CDS.190 or ERR2221344.contigs.RAST.CDS.2239 or ERR2221344.contigs.RAST.CDS.4963 or ERR2221344.contigs.RAST.CDS.1982

7. L-alanyl-L-glutamine transport via ABC system
   L-alanyl-L-glutamine [extracellular] + ATP [cytoplasm] + H2O [cytoplasm] => ADP [cytoplasm] + L-alanyl-L-glutamine [cytoplasm] + H+ [cytoplasm] + phosphate [cytoplasm]
   Genes: ERR2221344.contigs.RAST.CDS.3330 or ERR2221344.contigs.RAST.CDS.1986 or ERR2221344.contigs.RAST.CDS.717 or ERR2221344.contigs.RAST.CDS.3623 or ERR2221344.contigs.RAST.CDS.2236 or ERR2221344.contigs.RAST.CDS.958 or ERR2221344.contigs.RAST.CDS.4962 or ERR2221344.contigs.RAST.CDS.1324 or ERR2221344.contigs.RAST.CDS.191 or ERR2221344.contigs.RAST.CDS.3868 or ERR2221344.contigs.RAST.CDS.1322 or ERR2221344.contigs.RAST.CDS.193 or ERR2221344.contigs.RAST.CDS.3867 or ERR2221344.contigs.RAST.CDS.3331 or ERR2221344.contigs.RAST.CDS.4961 or ERR2221344.contigs.RAST.CDS.1323 or ERR2221344.contigs.RAST.CDS.192 or ERR2221344.contigs.RAST.CDS.3622 or ERR2221344.contigs.RAST.CDS.959 or ERR2221344.contigs.RAST.CDS.1985 or ERR2221344.contigs.RAST.CDS.1871 or ERR2221344.contigs.RAST.CDS.2490 or ERR2221344.contigs.RAST.CDS.3329 or ERR2221344.contigs.RAST.CDS.1320 or ERR2221344.contigs.RAST.CDS.3079 or ERR2221344.contigs.RAST.CDS.4963 or ERR2221344.contigs.RAST.CDS.1982 or ERR2221344.contigs.RAST.CDS.2239 or ERR2221344.contigs.RAST.CDS.190 or ERR2221344.contigs.RAST.CDS.721

8. L-alanyl-L-glutamate transport via ABC system
   L-alanyl-L-glutamate [extracellular] + ATP [cytoplasm] + H2O [cytoplasm] => ADP [cytoplasm] + L-alanyl-L-glutamate [cytoplasm] + H+ [cytoplasm] + phosphate [cytoplasm]
   Genes: ERR2221344.contigs.RAST.CDS.3330 or ERR2221344.contigs.RAST.CDS.1986 or ERR2221344.contigs.RAST.CDS.3623 or ERR2221344.contigs.RAST.CDS.717 or ERR2221344.contigs.RAST.CDS.1324 or ERR2221344.contigs.RAST.CDS.191 or ERR2221344.contigs.RAST.CDS.3868 or ERR2221344.contigs.RAST.CDS.958 or ERR2221344.contigs.RAST.CDS.4962 or ERR2221344.contigs.RAST.CDS.2236 or ERR2221344.contigs.RAST.CDS.1322 or ERR2221344.contigs.RAST.CDS.193 or ERR2221344.contigs.RAST.CDS.192 or ERR2221344.contigs.RAST.CDS.3622 or ERR2221344.contigs.RAST.CDS.959 or ERR2221344.contigs.RAST.CDS.1985 or ERR2221344.contigs.RAST.CDS.1871 or ERR2221344.contigs.RAST.CDS.3867 or ERR2221344.contigs.RAST.CDS.3331 or ERR2221344.contigs.RAST.CDS.4961 or ERR2221344.contigs.RAST.CDS.1323 or ERR2221344.contigs.RAST.CDS.2490 or ERR2221344.contigs.RAST.CDS.4963 or ERR2221344.contigs.RAST.CDS.1982 or ERR2221344.contigs.RAST.CDS.2239 or ERR2221344.contigs.RAST.CDS.190 or ERR2221344.contigs.RAST.CDS.721 or ERR2221344.contigs.RAST.CDS.3329 or ERR2221344.contigs.RAST.CDS.1320 or ERR2221344.contigs.RAST.CDS.3079

9. L-alanylglycine transport via ABC system
   L-alanylglycine [extracellular] + ATP [cytoplasm] + H2O [cytoplasm] => ADP [cytoplasm] + L-alanylglycine [cytoplasm] + H+ [cytoplasm] + phosphate [cytoplasm]
   Genes: ERR2221344.contigs.RAST.CDS.3330 or ERR2221344.contigs.RAST.CDS.1986 or ERR2221344.contigs.RAST.CDS.717 or ERR2221344.contigs.RAST.CDS.3623 or ERR2221344.contigs.RAST.CDS.2236 or ERR2221344.contigs.RAST.CDS.4962 or ERR2221344.contigs.RAST.CDS.958 or ERR2221344.contigs.RAST.CDS.191 or ERR2221344.contigs.RAST.CDS.1324 or ERR2221344.contigs.RAST.CDS.3868 or ERR2221344.contigs.RAST.CDS.193 or ERR2221344.contigs.RAST.CDS.1322 or ERR2221344.contigs.RAST.CDS.192 or ERR2221344.contigs.RAST.CDS.3622 or ERR2221344.contigs.RAST.CDS.959 or ERR2221344.contigs.RAST.CDS.1985 or ERR2221344.contigs.RAST.CDS.1871 or ERR2221344.contigs.RAST.CDS.3867 or ERR2221344.contigs.RAST.CDS.4961 or ERR2221344.contigs.RAST.CDS.3331 or ERR2221344.contigs.RAST.CDS.1323 or ERR2221344.contigs.RAST.CDS.2490 or ERR2221344.contigs.RAST.CDS.3329 or ERR2221344.contigs.RAST.CDS.3079 or ERR2221344.contigs.RAST.CDS.1320 or ERR2221344.contigs.RAST.CDS.2239 or ERR2221344.contigs.RAST.CDS.1982 or ERR2221344.contigs.RAST.CDS.4963 or ERR2221344.contigs.RAST.CDS.721 or ERR2221344.contigs.RAST.CDS.190

10. L-alanyl-L-histidine transport via ABC system
   L-alanyl-L-histidine [extracellular] + ATP [cytoplasm] + H2O [cytoplasm] => ADP [cytoplasm] + L-alanyl-L-histidine [cytoplasm] + H+ [cytoplasm] + phosphate [cytoplasm]
   Genes: ERR2221344.contigs.RAST.CDS.3623 or ERR2221344.contigs.RAST.CDS.717 or ERR2221344.contigs.RAST.CDS.3330 or ERR2221344.contigs.RAST.CDS.1986 or ERR2221344.contigs.RAST.CDS.958 or ERR2221344.contigs.RAST.CDS.4962 or ERR2221344.contigs.RAST.CDS.2236 or ERR2221344.contigs.RAST.CDS.3868 or ERR2221344.contigs.RAST.CDS.1324 or ERR2221344.contigs.RAST.CDS.191 or ERR2221344.contigs.RAST.CDS.193 or ERR2221344.contigs.RAST.CDS.1322 or ERR2221344.contigs.RAST.CDS.1871 or ERR2221344.contigs.RAST.CDS.1985 or ERR2221344.contigs.RAST.CDS.959 or ERR2221344.contigs.RAST.CDS.3622 or ERR2221344.contigs.RAST.CDS.192 or ERR2221344.contigs.RAST.CDS.1323 or ERR2221344.contigs.RAST.CDS.4961 or ERR2221344.contigs.RAST.CDS.3331 or ERR2221344.contigs.RAST.CDS.3867 or ERR2221344.contigs.RAST.CDS.2490 or ERR2221344.contigs.RAST.CDS.721 or ERR2221344.contigs.RAST.CDS.190 or ERR2221344.contigs.RAST.CDS.2239 or ERR2221344.contigs.RAST.CDS.1982 or ERR2221344.contigs.RAST.CDS.4963 or ERR2221344.contigs.RAST.CDS.3079 or ERR2221344.contigs.RAST.CDS.1320 or ERR2221344.contigs.RAST.CDS.3329

11. L-alanyl-L-leucine transport via ABC system
   L-alanyl-L-leucine [extracellular] + ATP [cytoplasm] + H2O [cytoplasm] => ADP [cytoplasm] + L-alanyl-L-leucine [cytoplasm] + H+ [cytoplasm] + phosphate [cytoplasm]
   Genes: ERR2221344.contigs.RAST.CDS.3330 or ERR2221344.contigs.RAST.CDS.1986 or ERR2221344.contigs.RAST.CDS.3623 or ERR2221344.contigs.RAST.CDS.717 or ERR2221344.contigs.RAST.CDS.958 or ERR2221344.contigs.RAST.CDS.4962 or ERR2221344.contigs.RAST.CDS.2236 or ERR2221344.contigs.RAST.CDS.191 or ERR2221344.contigs.RAST.CDS.1324 or ERR2221344.contigs.RAST.CDS.3868 or ERR2221344.contigs.RAST.CDS.193 or ERR2221344.contigs.RAST.CDS.1322 or ERR2221344.contigs.RAST.CDS.1871 or ERR2221344.contigs.RAST.CDS.3622 or ERR2221344.contigs.RAST.CDS.192 or ERR2221344.contigs.RAST.CDS.959 or ERR2221344.contigs.RAST.CDS.1985 or ERR2221344.contigs.RAST.CDS.3331 or ERR2221344.contigs.RAST.CDS.4961 or ERR2221344.contigs.RAST.CDS.1323 or ERR2221344.contigs.RAST.CDS.3867 or ERR2221344.contigs.RAST.CDS.2490 or ERR2221344.contigs.RAST.CDS.3329 or ERR2221344.contigs.RAST.CDS.3079 or ERR2221344.contigs.RAST.CDS.1320 or ERR2221344.contigs.RAST.CDS.2239 or ERR2221344.contigs.RAST.CDS.4963 or ERR2221344.contigs.RAST.CDS.1982 or ERR2221344.contigs.RAST.CDS.721 or ERR2221344.contigs.RAST.CDS.190

12. L-alanyl-L-threonine transport via ABC system
   L-alanyl-L-threonine [extracellular] + ATP [cytoplasm] + H2O [cytoplasm] => ADP [cytoplasm] + L-alanyl-L-threonine [cytoplasm] + H+ [cytoplasm] + phosphate [cytoplasm]
   Genes: ERR2221344.contigs.RAST.CDS.3330 or ERR2221344.contigs.RAST.CDS.1986 or ERR2221344.contigs.RAST.CDS.717 or ERR2221344.contigs.RAST.CDS.3623 or ERR2221344.contigs.RAST.CDS.2236 or ERR2221344.contigs.RAST.CDS.958 or ERR2221344.contigs.RAST.CDS.4962 or ERR2221344.contigs.RAST.CDS.191 or ERR2221344.contigs.RAST.CDS.1324 or ERR2221344.contigs.RAST.CDS.3868 or ERR2221344.contigs.RAST.CDS.1322 or ERR2221344.contigs.RAST.CDS.193 or ERR2221344.contigs.RAST.CDS.1871 or ERR2221344.contigs.RAST.CDS.192 or ERR2221344.contigs.RAST.CDS.3622 or ERR2221344.contigs.RAST.CDS.959 or ERR2221344.contigs.RAST.CDS.1985 or ERR2221344.contigs.RAST.CDS.4961 or ERR2221344.contigs.RAST.CDS.3331 or ERR2221344.contigs.RAST.CDS.1323 or ERR2221344.contigs.RAST.CDS.3867 or ERR2221344.contigs.RAST.CDS.2490 or ERR2221344.contigs.RAST.CDS.190 or ERR2221344.contigs.RAST.CDS.721 or ERR2221344.contigs.RAST.CDS.1982 or ERR2221344.contigs.RAST.CDS.4963 or ERR2221344.contigs.RAST.CDS.2239 or ERR2221344.contigs.RAST.CDS.1320 or ERR2221344.contigs.RAST.CDS.3079 or ERR2221344.contigs.RAST.CDS.3329

13. L-Alanine Reversible Transport via Proton Symport
   L-alanine [extracellular] + H+ [extracellular] <=> L-alanine [cytoplasm] + H+ [cytoplasm]

14. arbutin transport via PEP:Pyr PTS
   Arbutin [extracellular] + Phosphoenolpyruvate [cytoplasm] => Arbutin 6-phosphate [cytoplasm] + Pyruvate [cytoplasm]
   Genes: ERR2221344.contigs.RAST.CDS.3247 and ERR2221344.contigs.RAST.CDS.3247 and ERR2221344.contigs.RAST.CDS.3247 and unknown gene and ERR2221344.contigs.RAST.CDS.1803

15. L-arabinose transport via ABC system, EC 3.6.3.17
   L-arabinose [extracellular] + ATP [cytoplasm] + H2O [cytoplasm] => ADP [cytoplasm] + L-arabinose [cytoplasm] + H+ [cytoplasm] + phosphate [cytoplasm]
   Genes: ((ERR2221344.contigs.RAST.CDS.1180 or ERR2221344.contigs.RAST.CDS.3058 or ERR2221344.contigs.RAST.CDS.3030 or ERR2221344.contigs.RAST.CDS.4142 or ERR2221344.contigs.RAST.CDS.4052 or ERR2221344.contigs.RAST.CDS.853 or ERR2221344.contigs.RAST.CDS.3566 or ERR2221344.contigs.RAST.CDS.3964 or ERR2221344.contigs.RAST.CDS.2887 or ERR2221344.contigs.RAST.CDS.4241) and (ERR2221344.contigs.RAST.CDS.4114 or ERR2221344.contigs.RAST.CDS.4242 or ERR2221344.contigs.RAST.CDS.4195 or ERR2221344.contigs.RAST.CDS.3963 or ERR2221344.contigs.RAST.CDS.3029 or ERR2221344.contigs.RAST.CDS.3059 or ERR2221344.contigs.RAST.CDS.2279 or ERR2221344.contigs.RAST.CDS.3565 or ERR2221344.contigs.RAST.CDS.1181 or ERR2221344.contigs.RAST.CDS.3035 or ERR2221344.contigs.RAST.CDS.4051 or ERR2221344.contigs.RAST.CDS.3881 or ERR2221344.contigs.RAST.CDS.477) and (ERR2221344.contigs.RAST.CDS.4603 or ERR2221344.contigs.RAST.CDS.3060 or ERR2221344.contigs.RAST.CDS.4243 or ERR2221344.contigs.RAST.CDS.4050 or ERR2221344.contigs.RAST.CDS.4116)) or ERR2221344.contigs.RAST.CDS.3841 or (ERR2221344.contigs.RAST.CDS.1002 and ERR2221344.contigs.RAST.CDS.1001 and unknown gene)

16. arsenobetaine transport in via proton symport
   Arsenobetaine [extracellular] + H+ [extracellular] <=> Arsenobetaine [cytoplasm] + H+ [cytoplasm]
   Genes: ERR2221344.contigs.RAST.CDS.4706

17. arsenite transport via diffusion
   arsenite [extracellular] <=> arsenite [cytoplasm]
   Genes: ERR2221344.contigs.RAST.CDS.2036

18. Arsenate transport via permease
   arsenate [extracellular] <=> arsenate [cytoplasm]
   Genes: ERR2221344.contigs.RAST.CDS.2036

19. Biotin transport via ABC system
   ATP [cytoplasm] + Biotin [extracellular] + H2O [cytoplasm] => ADP [cytoplasm] + Biotin [cytoplasm] + H+ [cytoplasm] + phosphate [cytoplasm]
   Genes: ERR2221344.contigs.RAST.CDS.341

20. Calcium transport via proton antiport, irreversible
   calcium(2+) [extracellular] + H+ [cytoplasm] => calcium(2+) [cytoplasm] + H+ [extracellular]

21. Cob(1)alamin transport via ABC system, EC 3.6.3.33
   ATP [cytoplasm] + Cob(I)alamin [extracellular] + H2O [cytoplasm] => ADP [cytoplasm] + Cob(I)alamin [cytoplasm] + H+ [cytoplasm] + phosphate [cytoplasm]
   Genes: (ERR2221344.contigs.RAST.CDS.3479 or ERR2221344.contigs.RAST.CDS.875) and unknown gene and (ERR2221344.contigs.RAST.CDS.3478 or ERR2221344.contigs.RAST.CDS.876) and ERR2221344.contigs.RAST.CDS.874

22. Cob(II)alamin transport via ABC system
   ATP [cytoplasm] + Cob(II)alamin [extracellular] + H2O [cytoplasm] => ADP [cytoplasm] + Cob(II)alamin [cytoplasm] + H+ [cytoplasm] + phosphate [cytoplasm]
   Genes: (ERR2221344.contigs.RAST.CDS.3479 or ERR2221344.contigs.RAST.CDS.875) and ERR2221344.contigs.RAST.CDS.874 and (ERR2221344.contigs.RAST.CDS.3478 or ERR2221344.contigs.RAST.CDS.876)

23. cadmium transport out via ABC system, EC 3.6.3.3, 3.6.3.46
   ATP [cytoplasm] + Cadmium [cytoplasm] + H2O [cytoplasm] => ADP [cytoplasm] + Cadmium [extracellular] + H+ [cytoplasm] + phosphate [cytoplasm]
   Genes: ERR2221344.contigs.RAST.CDS.2672 or ERR2221344.contigs.RAST.CDS.3382 or ERR2221344.contigs.RAST.CDS.1393 or ERR2221344.contigs.RAST.CDS.2417 or ERR2221344.contigs.RAST.CDS.688

24. cadmium transport out via antiport, reversible
   Cadmium [cytoplasm] + H+ [extracellular] + potassium [extracellular] <=> Cadmium [extracellular] + H+ [cytoplasm] + potassium [cytoplasm]
   Genes: ERR2221344.contigs.RAST.CDS.2536

25. potassium transport via uniport reversible (facilitated diffusion)
   potassium [extracellular] <=> potassium [cytoplasm]

26. potassium proton antiporter irreversible
   H+ [extracellular] + potassium [cytoplasm] => H+ [cytoplasm] + potassium [extracellular]
   Genes: ERR2221344.contigs.RAST.CDS.1069 or ERR2221344.contigs.RAST.CDS.351 or ERR2221344.contigs.RAST.CDS.2419 or ERR2221344.contigs.RAST.CDS.2420 or ERR2221344.contigs.RAST.CDS.1927 or ERR2221344.contigs.RAST.CDS.352

27. H+/K+ Gastric/Non-Gastric P-ATPase And ABC ATPase, EC 3.6.3.10, 3.6.3.12
   ATP [cytoplasm] + H2O [cytoplasm] + potassium [extracellular] => ADP [cytoplasm] + H+ [extracellular] + potassium [cytoplasm] + phosphate [cytoplasm]
   Genes: ERR2221344.contigs.RAST.CDS.641 or ERR2221344.contigs.RAST.CDS.640 or ERR2221344.contigs.RAST.CDS.642

28. Zinc transport out via antiport
   H+ [extracellular] + potassium [extracellular] + Zinc [cytoplasm] <=> H+ [cytoplasm] + potassium [cytoplasm] + Zinc [extracellular]
   Genes: ERR2221344.contigs.RAST.CDS.2536

29. cellobiose transport via PEPPyr PTS
   cellobiose [extracellular] + Phosphoenolpyruvate [cytoplasm] => 6-Phospho-beta-D-glucosyl-(1,4)-D-glucose [cytoplasm] + Pyruvate [cytoplasm]
   Genes: unknown gene and ERR2221344.contigs.RAST.CDS.3660

30. L-cysteinylglycine transport via ABC system
   ATP [cytoplasm] + L-cysteinylglycine [extracellular] + H2O [cytoplasm] => ADP [cytoplasm] + L-cysteinylglycine [cytoplasm] + H+ [cytoplasm] + phosphate [cytoplasm]
   Genes: ERR2221344.contigs.RAST.CDS.3868 or ERR2221344.contigs.RAST.CDS.1324 or ERR2221344.contigs.RAST.CDS.191 or ERR2221344.contigs.RAST.CDS.4962 or ERR2221344.contigs.RAST.CDS.958 or ERR2221344.contigs.RAST.CDS.2236 or ERR2221344.contigs.RAST.CDS.717 or ERR2221344.contigs.RAST.CDS.3623 or ERR2221344.contigs.RAST.CDS.3330 or ERR2221344.contigs.RAST.CDS.1986 or ERR2221344.contigs.RAST.CDS.193 or ERR2221344.contigs.RAST.CDS.1322 or ERR2221344.contigs.RAST.CDS.1323 or ERR2221344.contigs.RAST.CDS.4961 or ERR2221344.contigs.RAST.CDS.3331 or ERR2221344.contigs.RAST.CDS.3867 or ERR2221344.contigs.RAST.CDS.1871 or ERR2221344.contigs.RAST.CDS.959 or ERR2221344.contigs.RAST.CDS.1985 or ERR2221344.contigs.RAST.CDS.192 or ERR2221344.contigs.RAST.CDS.3622 or ERR2221344.contigs.RAST.CDS.2490 or ERR2221344.contigs.RAST.CDS.3079 or ERR2221344.contigs.RAST.CDS.1320 or ERR2221344.contigs.RAST.CDS.3329 or ERR2221344.contigs.RAST.CDS.721 or ERR2221344.contigs.RAST.CDS.190 or ERR2221344.contigs.RAST.CDS.2239 or ERR2221344.contigs.RAST.CDS.4963 or ERR2221344.contigs.RAST.CDS.1982

31. CO2 Transporter via Diffusion
   CO2 [extracellular] <=> CO2 [cytoplasm]

32. cobalt transport in/out via permease (no H+)
   Co2+ [cytoplasm] <=> Co2+ [extracellular]
   Genes: ERR2221344.contigs.RAST.CDS.1265 or ERR2221344.contigs.RAST.CDS.2790

33. chromate transport out via proton antiport
   chromate [cytoplasm] + H+ [extracellular] <=> chromate [extracellular] + H+ [cytoplasm]
   Genes: ERR2221344.contigs.RAST.CDS.106

34. Dextrin uptake via ABC transporter
   ATP [cytoplasm] + Dextrin [extracellular] + H2O [cytoplasm] => ADP [cytoplasm] + Dextrin [cytoplasm] + H+ [cytoplasm] + phosphate [cytoplasm]

35. Deoxyribose transport via ABC system
   ATP [cytoplasm] + 2-deoxy-D-ribose [extracellular] + H2O [cytoplasm] => ADP [cytoplasm] + 2-deoxy-D-ribose [cytoplasm] + H+ [cytoplasm] + phosphate [cytoplasm]
   Genes: ERR2221344.contigs.RAST.CDS.591 and unknown gene and (ERR2221344.contigs.RAST.CDS.1705 or ERR2221344.contigs.RAST.CDS.313 or ERR2221344.contigs.RAST.CDS.552 or ERR2221344.contigs.RAST.CDS.4207 or ERR2221344.contigs.RAST.CDS.4668 or ERR2221344.contigs.RAST.CDS.2367 or ERR2221344.contigs.RAST.CDS.3785 or ERR2221344.contigs.RAST.CDS.594) and (ERR2221344.contigs.RAST.CDS.312 or ERR2221344.contigs.RAST.CDS.553 or ERR2221344.contigs.RAST.CDS.2369 or ERR2221344.contigs.RAST.CDS.2368)

36. D-Lactate Transport via Proton Symport
   H+ [extracellular] + D-lactate [extracellular] <=> H+ [cytoplasm] + D-lactate [cytoplasm]

37. ethanol reversible transport via proton symport
   Ethanol [extracellular] + H+ [extracellular] <=> Ethanol [cytoplasm] + H+ [cytoplasm]

38. iron (II) transport via ABC system
   ATP [cytoplasm] + Fe2+ [extracellular] + H2O [cytoplasm] => ADP [cytoplasm] + Fe2+ [cytoplasm] + H+ [cytoplasm] + phosphate [cytoplasm]
   Genes: ERR2221344.contigs.RAST.CDS.3383 or ERR2221344.contigs.RAST.CDS.4403 or ERR2221344.contigs.RAST.CDS.2750 or ERR2221344.contigs.RAST.CDS.3828

39. iron (III) transport via ABC system, EC 3.6.3.30
   ATP [cytoplasm] + Fe3+ [extracellular] + H2O [cytoplasm] => ADP [cytoplasm] + Fe3+ [cytoplasm] + H+ [cytoplasm] + phosphate [cytoplasm]

40. Ferrichrome transport via ABC module
   ATP [cytoplasm] + Ferrichrome [extracellular] + H2O [cytoplasm] => ADP [cytoplasm] + Ferrichrome [cytoplasm] + H+ [cytoplasm] + phosphate [cytoplasm]
   Genes: ERR2221344.contigs.RAST.CDS.764 and unknown gene and ERR2221344.contigs.RAST.CDS.762

41. Folate Transport via Proton Symport
   Folate [extracellular] + H+ [extracellular] <=> Folate [cytoplasm] + H+ [cytoplasm]

42. formate transport in via proton symport
   Formate [extracellular] + H+ [extracellular] <=> Formate [cytoplasm] + H+ [cytoplasm]
   Genes: ERR2221344.contigs.RAST.CDS.84

43. D-fructose transport via PEP:Pyr PTS
   D-Fructose [extracellular] + Phosphoenolpyruvate [cytoplasm] => D-Fructose 1-phosphate [cytoplasm] + Pyruvate [cytoplasm]
   Genes: unknown genes and ERR2221344.contigs.RAST.CDS.1803 and unknown genes

44. fumarate reversible transport via symport
   Fumarate [extracellular] + H+ [extracellular] <=> Fumarate [cytoplasm] + H+ [cytoplasm]
   Genes: ERR2221344.contigs.RAST.CDS.1765

45. Galactitol transport via PEP:Pyr PTS
   galactitol [extracellular] + Phosphoenolpyruvate [cytoplasm] => Galactitol 1-phosphate [cytoplasm] + Pyruvate [cytoplasm]
   Genes: unknown genes and ERR2221344.contigs.RAST.CDS.1803

46. D-galactose transport via ABC system, EC 3.6.3.17
   ATP [cytoplasm] + D-Galactose [extracellular] + H2O [cytoplasm] => ADP [cytoplasm] + D-Galactose [cytoplasm] + H+ [cytoplasm] + phosphate [cytoplasm]
   Genes: (ERR2221344.contigs.RAST.CDS.1593 or ERR2221344.contigs.RAST.CDS.1658 or ERR2221344.contigs.RAST.CDS.3469) and ERR2221344.contigs.RAST.CDS.3474 and ERR2221344.contigs.RAST.CDS.3470

47. D-glucosamine transport via PEP:Pyr PTS
   D-Glucosamine [extracellular] + Phosphoenolpyruvate [cytoplasm] => D-Glucosamine 6-phosphate [cytoplasm] + Pyruvate [cytoplasm]
   Genes: ERR2221344.contigs.RAST.CDS.1803 and unknown gene

48. D-glucose transport via ABC system, EC 3.6.3.17
   ATP [cytoplasm] + D-glucose [extracellular] + H2O [cytoplasm] => ADP [cytoplasm] + D-glucose [cytoplasm] + H+ [cytoplasm] + phosphate [cytoplasm]
   Genes: ((ERR2221344.contigs.RAST.CDS.1180 or ERR2221344.contigs.RAST.CDS.3058 or ERR2221344.contigs.RAST.CDS.3030 or ERR2221344.contigs.RAST.CDS.4142 or ERR2221344.contigs.RAST.CDS.4052 or ERR2221344.contigs.RAST.CDS.853 or ERR2221344.contigs.RAST.CDS.2887 or ERR2221344.contigs.RAST.CDS.3964 or ERR2221344.contigs.RAST.CDS.3566 or ERR2221344.contigs.RAST.CDS.4241) and (ERR2221344.contigs.RAST.CDS.3060 or ERR2221344.contigs.RAST.CDS.4116 or ERR2221344.contigs.RAST.CDS.4243 or ERR2221344.contigs.RAST.CDS.4050 or ERR2221344.contigs.RAST.CDS.4603) and (ERR2221344.contigs.RAST.CDS.3565 or ERR2221344.contigs.RAST.CDS.1181 or ERR2221344.contigs.RAST.CDS.3035 or ERR2221344.contigs.RAST.CDS.4051 or ERR2221344.contigs.RAST.CDS.3881 or ERR2221344.contigs.RAST.CDS.477 or ERR2221344.contigs.RAST.CDS.4195 or ERR2221344.contigs.RAST.CDS.4242 or ERR2221344.contigs.RAST.CDS.4114 or ERR2221344.contigs.RAST.CDS.3059 or ERR2221344.contigs.RAST.CDS.3029 or ERR2221344.contigs.RAST.CDS.2279 or ERR2221344.contigs.RAST.CDS.3963)) or ERR2221344.contigs.RAST.CDS.3841

49. D-glucose transport via PEP:Pyr PTS
   D-glucose [extracellular] + Phosphoenolpyruvate [cytoplasm] => D-Glucose 6-phosphate [cytoplasm] + Pyruvate [cytoplasm]
   Genes: unknown gene and ERR2221344.contigs.RAST.CDS.1803 and unknown genes

50. L-glutamate transport via proton symport, reversible
   L-glutamate [extracellular] + H+ [extracellular] <=> L-glutamate [cytoplasm] + H+ [cytoplasm]

51. Glycyl-L-asparagine transport via ABC system
   ATP [cytoplasm] + Glycyl-L-asparagine [extracellular] + H2O [cytoplasm] => ADP [cytoplasm] + Glycyl-L-asparagine [cytoplasm] + H+ [cytoplasm] + phosphate [cytoplasm]
   Genes: ERR2221344.contigs.RAST.CDS.717 or ERR2221344.contigs.RAST.CDS.3623 or ERR2221344.contigs.RAST.CDS.3330 or ERR2221344.contigs.RAST.CDS.1986 or ERR2221344.contigs.RAST.CDS.3868 or ERR2221344.contigs.RAST.CDS.1324 or ERR2221344.contigs.RAST.CDS.191 or ERR2221344.contigs.RAST.CDS.958 or ERR2221344.contigs.RAST.CDS.4962 or ERR2221344.contigs.RAST.CDS.2236 or ERR2221344.contigs.RAST.CDS.1322 or ERR2221344.contigs.RAST.CDS.193 or ERR2221344.contigs.RAST.CDS.3867 or ERR2221344.contigs.RAST.CDS.1323 or ERR2221344.contigs.RAST.CDS.4961 or ERR2221344.contigs.RAST.CDS.3331 or ERR2221344.contigs.RAST.CDS.1985 or ERR2221344.contigs.RAST.CDS.959 or ERR2221344.contigs.RAST.CDS.192 or ERR2221344.contigs.RAST.CDS.3622 or ERR2221344.contigs.RAST.CDS.1871 or ERR2221344.contigs.RAST.CDS.2490 or ERR2221344.contigs.RAST.CDS.3329 or ERR2221344.contigs.RAST.CDS.1320 or ERR2221344.contigs.RAST.CDS.3079 or ERR2221344.contigs.RAST.CDS.1982 or ERR2221344.contigs.RAST.CDS.4963 or ERR2221344.contigs.RAST.CDS.2239 or ERR2221344.contigs.RAST.CDS.190 or ERR2221344.contigs.RAST.CDS.721

52. Glycyl-L-aspartate transport via ABC system
   ATP [cytoplasm] + Glycyl-L-aspartate [extracellular] + H2O [cytoplasm] => ADP [cytoplasm] + Glycyl-L-aspartate [cytoplasm] + H+ [cytoplasm] + phosphate [cytoplasm]
   Genes: ERR2221344.contigs.RAST.CDS.4962 or ERR2221344.contigs.RAST.CDS.958 or ERR2221344.contigs.RAST.CDS.2236 or ERR2221344.contigs.RAST.CDS.1324 or ERR2221344.contigs.RAST.CDS.191 or ERR2221344.contigs.RAST.CDS.3868 or ERR2221344.contigs.RAST.CDS.1986 or ERR2221344.contigs.RAST.CDS.3330 or ERR2221344.contigs.RAST.CDS.3623 or ERR2221344.contigs.RAST.CDS.717 or ERR2221344.contigs.RAST.CDS.193 or ERR2221344.contigs.RAST.CDS.1322 or ERR2221344.contigs.RAST.CDS.3331 or ERR2221344.contigs.RAST.CDS.4961 or ERR2221344.contigs.RAST.CDS.1323 or ERR2221344.contigs.RAST.CDS.3867 or ERR2221344.contigs.RAST.CDS.1871 or ERR2221344.contigs.RAST.CDS.192 or ERR2221344.contigs.RAST.CDS.3622 or ERR2221344.contigs.RAST.CDS.959 or ERR2221344.contigs.RAST.CDS.1985 or ERR2221344.contigs.RAST.CDS.2490 or ERR2221344.contigs.RAST.CDS.3329 or ERR2221344.contigs.RAST.CDS.3079 or ERR2221344.contigs.RAST.CDS.1320 or ERR2221344.contigs.RAST.CDS.2239 or ERR2221344.contigs.RAST.CDS.1982 or ERR2221344.contigs.RAST.CDS.4963 or ERR2221344.contigs.RAST.CDS.721 or ERR2221344.contigs.RAST.CDS.190

53. Glycine betaine transport via ABC system
   ATP [cytoplasm] + glycine betaine [extracellular] + H2O [cytoplasm] => ADP [cytoplasm] + glycine betaine [cytoplasm] + H+ [cytoplasm] + phosphate [cytoplasm]
   Genes: ERR2221344.contigs.RAST.CDS.4308 or ERR2221344.contigs.RAST.CDS.2997 or ERR2221344.contigs.RAST.CDS.4306

54. Glycine betaine transport via proton symport, reversible
   glycine betaine [extracellular] + H+ [extracellular] <=> glycine betaine [cytoplasm] + H+ [cytoplasm]
   Genes: ERR2221344.contigs.RAST.CDS.4706

55. sn-Glycerol 3-phosphate transport via ABC system, EC 3.6.3.20
   ATP [cytoplasm] + Glycerol 3-phosphate [extracellular] + H2O [cytoplasm] => ADP [cytoplasm] + Glycerol 3-phosphate [cytoplasm] + H+ [cytoplasm] + phosphate [cytoplasm]
   Genes: ERR2221344.contigs.RAST.CDS.2798 or ERR2221344.contigs.RAST.CDS.2525

56. Gly-Cys ABC transporter
   ATP [cytoplasm] + Gly-Cys [extracellular] + H2O [cytoplasm] => ADP [cytoplasm] + Gly-Cys [cytoplasm] + H+ [cytoplasm] + phosphate [cytoplasm]
   Genes: ERR2221344.contigs.RAST.CDS.958 or ERR2221344.contigs.RAST.CDS.4962 or ERR2221344.contigs.RAST.CDS.2236 or ERR2221344.contigs.RAST.CDS.3868 or ERR2221344.contigs.RAST.CDS.191 or ERR2221344.contigs.RAST.CDS.1324 or ERR2221344.contigs.RAST.CDS.3623 or ERR2221344.contigs.RAST.CDS.717 or ERR2221344.contigs.RAST.CDS.3330 or ERR2221344.contigs.RAST.CDS.1986 or ERR2221344.contigs.RAST.CDS.1322 or ERR2221344.contigs.RAST.CDS.193 or ERR2221344.contigs.RAST.CDS.3867 or ERR2221344.contigs.RAST.CDS.4961 or ERR2221344.contigs.RAST.CDS.3331 or ERR2221344.contigs.RAST.CDS.1323 or ERR2221344.contigs.RAST.CDS.3622 or ERR2221344.contigs.RAST.CDS.192 or ERR2221344.contigs.RAST.CDS.1985 or ERR2221344.contigs.RAST.CDS.959 or ERR2221344.contigs.RAST.CDS.1871 or ERR2221344.contigs.RAST.CDS.2490 or ERR2221344.contigs.RAST.CDS.721 or ERR2221344.contigs.RAST.CDS.190 or ERR2221344.contigs.RAST.CDS.2239 or ERR2221344.contigs.RAST.CDS.4963 or ERR2221344.contigs.RAST.CDS.1982 or ERR2221344.contigs.RAST.CDS.3079 or ERR2221344.contigs.RAST.CDS.1320 or ERR2221344.contigs.RAST.CDS.3329